A KEGG organism pathway
Organism: Prodigiosinella aquatilis (Prokaryotes > Bacteria > Enterobacteria > Prodigiosinella)
Genes are placed on KEGG's reference pathway by orthology. The organism may not use every step.

Reaction sequence 1:
1) beta-D-Glucose 6-phosphate => D-Glucono-1,5-lactone 6-phosphate. beta-D-Glucose 6-phosphate + NADP+ <=> D-Glucono-1,5-lactone 6-phosphate + NADPH + H+ (R02736, EC 1.1.1.363, 1.1.1.49). Catalysed by glucose-6-phosphate 1-dehydrogenase: zwf (PCO85_09800). Alternatively: beta-D-Glucose 6-phosphate + NAD+ <=> D-Glucono-1,5-lactone 6-phosphate + NADH + H+ (R10907, EC 1.1.1.363). Catalysed by glucose-6-phosphate 1-dehydrogenase: zwf.
2) D-Glucono-1,5-lactone 6-phosphate => 6-Phospho-D-gluconate. D-Glucono-1,5-lactone 6-phosphate + H2O <=> 6-Phospho-D-gluconate (R02035, EC 3.1.1.31). Catalysed by 6-phosphogluconolactonase: pgl (PCO85_07525).
3) 6-Phospho-D-gluconate => D-Ribulose 5-phosphate. 6-Phospho-D-gluconate + NADP+ <=> D-Ribulose 5-phosphate + CO2 + NADPH + H+ (R01528, EC 1.1.1.44). Catalysed by 6-phosphogluconate dehydrogenase: gndA (PCO85_07580). Alternatively: 6-Phospho-D-gluconate + NAD+ <=> D-Ribulose 5-phosphate + CO2 + NADH + H+ (R10221, EC 1.1.1.343). Catalysed by 6-phosphogluconate dehydrogenase: gndA.
4) D-Ribulose 5-phosphate <=> D-Xylulose 5-phosphate (R01529, EC 5.1.3.1). Catalysed by ribulose-phosphate 3-epimerase: rpe (PCO85_01880).
5) From the product of step 3: D-Ribulose 5-phosphate <=> D-Ribose 5-phosphate. D-Ribose 5-phosphate <=> D-Ribulose 5-phosphate (R01056, EC 5.3.1.6). Catalysed by ribose 5-phosphate isomerase A: rpiA (PCO85_19800); ribose 5-phosphate isomerase B: rpiB (PCO85_14820).
6) D-Ribose 5-phosphate + D-Xylulose 5-phosphate <=> Sedoheptulose 7-phosphate + D-Glyceraldehyde 3-phosphate. Sedoheptulose 7-phosphate + D-Glyceraldehyde 3-phosphate <=> D-Ribose 5-phosphate + D-Xylulose 5-phosphate (R01641, EC 2.2.1.1). Catalysed by transketolase: tkt (PCO85_19870).
7) Sedoheptulose 7-phosphate + D-Glyceraldehyde 3-phosphate <=> D-Erythrose 4-phosphate + D-Fructose 6-phosphate (R08575, EC 2.2.1.2). Catalysed by transaldolase: tal (PCO85_04395), tal (PCO85_19720).
8) D-Erythrose 4-phosphate + D-Xylulose 5-phosphate <=> D-Fructose 6-phosphate + D-Glyceraldehyde 3-phosphate. D-Fructose 6-phosphate + D-Glyceraldehyde 3-phosphate <=> D-Erythrose 4-phosphate + D-Xylulose 5-phosphate (R01067, EC 2.2.1.1). Catalysed by transketolase: tkt.
9) D-Fructose 6-phosphate <=> alpha-D-Glucose 6-phosphate. alpha-D-Glucose 6-phosphate <=> D-Fructose 6-phosphate (R13199, EC 5.3.1.9). Catalysed by glucose-6-phosphate isomerase: pgi (PCO85_19925).
10) alpha-D-Glucose 6-phosphate <=> beta-D-Glucose 6-phosphate (R02739, EC 5.3.1.9). Catalysed by glucose-6-phosphate isomerase: pgi.

Reaction sequence 2:
1) beta-D-Glucose 6-phosphate => D-Glucono-1,5-lactone 6-phosphate. Reaction R02736 (zwf), as in step 1 of reaction sequence 1.
2) D-Glucono-1,5-lactone 6-phosphate => 6-Phospho-D-gluconate. Reaction R02035 (pgl), as in step 2 of reaction sequence 1.
3) 6-Phospho-D-gluconate => 2-Dehydro-3-deoxy-6-phospho-D-gluconate. 6-Phospho-D-gluconate <=> 2-Dehydro-3-deoxy-6-phospho-D-gluconate + H2O (R02036, EC 4.2.1.12). Catalysed by phosphogluconate dehydratase: edd (PCO85_21475).
4) 2-Dehydro-3-deoxy-6-phospho-D-gluconate <=> D-Glyceraldehyde 3-phosphate + Pyruvate (R05605, EC 4.1.2.14). Catalysed by 2-dehydro-3-deoxyphosphogluconate aldolase / (4S)-4-hydroxy-2-oxoglutarate aldolase: PCO85_09805.

Reaction sequence 3 (genes listed for only part of it):
1) D-Ribulose 5-phosphate + Formaldehyde <=> D-arabino-Hex-3-ulose 6-phosphate. Reaction R05338. No gene is listed for this step.
2) D-arabino-Hex-3-ulose 6-phosphate <=> D-Fructose 6-phosphate. Reaction R05339. No gene is listed for this step.
3) D-Fructose 6-phosphate => D-Fructose 1,6-bisphosphate. ATP + D-Fructose 6-phosphate <=> ADP + D-Fructose 1,6-bisphosphate (R00756, EC 2.7.1.11). Catalysed by 6-phosphofructokinase 1: pfkA (PCO85_21975); 6-phosphofructokinase 2: pfkB (PCO85_07740).
4) D-Fructose 1,6-bisphosphate <=> D-Glyceraldehyde 3-phosphate. D-Fructose 1,6-bisphosphate <=> Glycerone phosphate + D-Glyceraldehyde 3-phosphate (R01068, EC 4.1.2.13). Catalysed by fructose-bisphosphate aldolase, class II: PCO85_02165, PCO85_02170, fbaA (PCO85_19855).

Further reactions:
* D-Ribose 5-phosphate <=> 5-Phospho-alpha-D-ribose 1-diphosphate. ATP + D-Ribose 5-phosphate <=> AMP + 5-Phospho-alpha-D-ribose 1-diphosphate (R01049, EC 2.7.6.1). Catalysed by ribose-phosphate pyrophosphokinase: prs (PCO85_11275).
* 2-Dehydro-3-deoxy-D-gluconate => 2-Dehydro-3-deoxy-6-phospho-D-gluconate. ATP + 2-Dehydro-3-deoxy-D-gluconate <=> ADP + 2-Dehydro-3-deoxy-6-phospho-D-gluconate (R01541, EC 2.7.1.45). Catalysed by 2-dehydro-3-deoxygluconokinase: PCO85_13400, PCO85_22245.
* D-Fructose 1,6-bisphosphate => D-Fructose 6-phosphate. D-Fructose 1,6-bisphosphate + H2O <=> D-Fructose 6-phosphate + Orthophosphate (R00762, EC 3.1.3.11). Catalysed by fructose-1,6-bisphosphatase II: glpX (PCO85_21940); fructose-1,6-bisphosphatase I: fbp (PCO85_19945).
* alpha-D-Glucose 6-phosphate <=> beta-D-Fructose 6-phosphate (R02740, EC 5.3.1.9). Catalysed by glucose-6-phosphate isomerase: pgi.
* D-Gluconic acid => 6-Phospho-D-gluconate. ATP + D-Gluconic acid <=> ADP + 6-Phospho-D-gluconate (R01737, EC 2.7.1.12). Catalysed by gluconokinase: PCO85_21335, PCO85_21480.
* D-Gluconic acid <=> 2-Keto-D-gluconic acid. D-Gluconic acid + NADP+ <=> 2-Keto-D-gluconic acid + NADPH + H+ (R01739, EC 1.1.1.215). Catalysed by glyoxylate/hydroxypyruvate/2-ketogluconate reductase: ghrB (PCO85_00770).
* D-Glucono-1,5-lactone => D-Gluconic acid. D-Glucono-1,5-lactone + H2O <=> D-Gluconic acid (R01519, EC 3.1.1.17). Catalysed by gluconolactonase: PCO85_19840.
* D-Ribose <=> D-Ribose 5-phosphate. ATP + D-Ribose <=> ADP + D-Ribose 5-phosphate (R01051, EC 2.7.1.15). Catalysed by ribokinase: rbsK (PCO85_00050), PCO85_00835.
* alpha-D-Ribose 1-phosphate <=> D-Ribose 5-phosphate (R01057, EC 5.4.2.2, 5.4.2.7). Catalysed by phosphoglucomutase: pgm (PCO85_07250); phosphopentomutase: deoB (PCO85_03545).
* 2-Deoxy-D-ribose 1-phosphate <=> 2-Deoxy-D-ribose 5-phosphate (R02749, EC 5.4.2.7). Catalysed by phosphopentomutase: deoB.
* 2-Deoxy-D-ribose 5-phosphate <=> D-Glyceraldehyde 3-phosphate. 2-Deoxy-D-ribose 5-phosphate <=> D-Glyceraldehyde 3-phosphate + Acetaldehyde (R01066, EC 4.1.2.4). Catalysed by deoxyribose-phosphate aldolase: deoC (PCO85_03535).
* Deoxyribose <=> 2-Deoxy-D-ribose 5-phosphate. 2-Deoxy-D-ribose 5-phosphate + ADP <=> Deoxyribose + ATP (R02750, EC 2.7.1.15). Catalysed by ribokinase: rbsK, PCO85_00835.
* D-Ribose 1,5-bisphosphate => 5-Phospho-alpha-D-ribose 1-diphosphate. D-Ribose 1,5-bisphosphate + ATP <=> 5-Phospho-alpha-D-ribose 1-diphosphate + ADP (R06836, EC 2.7.4.23). Catalysed by ribose 1,5-bisphosphokinase: phnN (PCO85_13680).

The pathway described above: Pentose phosphate pathway - Prodigiosinella aquatilis
KEGG pathway prod00030
Class: Metabolism > Carbohydrate metabolism

The pentose phosphate pathway is a process of glucose turnover that produces NADPH as reducing equivalents and pentoses as essential parts of nucleotides. There are two different phases in the pathway. One is irreversible oxidative phase in which glucose-6P is converted to ribulose-5P by oxidative decarboxylation, and NADPH is generated. The other is reversible non-oxidative phase in which phosphorylated sugars are interconverted to generate xylulose-5P, ribulose-5P, and ribose-5P. Phosphoribosyl pyrophosphate (PRPP) formed from ribose-5P is an activated compound used in the biosynthesis of histidine and purine/pyrimidine nucleotides. This pathway map also shows the Entner-Doudoroff pathway where 6-P-gluconate is dehydrated and then cleaved into pyruvate and glyceraldehyde-3P.

Modules complete in this genome:
* Glucuronate degradation, glucuronate => pyruvate + glyceraldehyde-3P (M00061)
* Pentose phosphate pathway (Pentose phosphate cycle) (M00004)
* PRPP biosynthesis, ribose-5P => PRPP (M00005)
* Pentose phosphate pathway, oxidative phase, glucose-6P => ribulose-5P (M00006)
* Pentose phosphate pathway, non-oxidative phase, fructose-6P => ribose-5P (M00007)
* Entner-Doudoroff pathway, glucose-6P => glyceraldehyde-3P + pyruvate (M00008)
* Galacturonate degradation, bacteria, galacturonate => pyruvate + glyceraldehyde-3P (M00631)
